EMBL GEMs Actinobacillus suis ATCC 33415: Glycolysis / Gluconeogenesis
Organism: Actinobacillus suis ATCC 33415
20 reactions and 25 genes.
The model file names no subsystems; reactions are grouped by the subsystem or pathway that their identifiers have in BiGG, VMH, KEGG or MetaCyc, so a group may be only a fragment of its pathway.

1. Alcohol dehydrogenase (ethanol, NADP) (ALCD2y), EC 1.1.1.1, 1.1.1.184, 1.1.1.2
   Ethanol + NADP+ <=> Acetaldehyde + H+ + NADPH  (cytosol)
   Genes: ASU1_RS09010 [WP_015674068_1]

2. Enolase (ENO), EC 4.2.1.11
   D-Glycerate 2-phosphate <=> H2O + Phosphoenolpyruvate  (cytosol)
   Genes: eno [WP_014991897_1]

3. Pyruvate kinase (PYK), EC 2.7.1.40
   ADP + H+ + Phosphoenolpyruvate => ATP + Pyruvate  (cytosol)
   Genes: pyk [WP_014991923_1] or ASU1_RS09875 [WP_015674223_1]

4. Pyruvate dehydrogenase (PDH), EC 2.3.1.12
   CoA + NAD+ + Pyruvate => Acetyl-CoA + CO2 + NADH  (cytosol)
   Genes: aceF [WP_014991369_1] and lpdA [WP_014991370_1] and aceE [WP_039194982_1]

5. Phosphoenolpyruvate synthase (PPS), EC 2.7.9.2
   ATP + H2O + Pyruvate => AMP + 2 H+ + Phosphoenolpyruvate + Phosphate  (cytosol)
   Genes: ppsA [WP_014992326_1]

6. Glucose 6 phosphate isomerase (G6PI3), EC 5.3.1.9
   Beta D glucose 6 phosphate <=> D-Fructose 6-phosphate  (cytosol)

7. Phosphofructokinase (PFK), EC 2.7.1.11
   ATP + D-Fructose 6-phosphate => ADP + D-Fructose 1,6-bisphosphate + H+  (cytosol)
   Genes: pfkA [WP_014991907_1]

8. Fructose-bisphosphate aldolase (FBA), EC 4.1.2.13
   D-Fructose 1,6-bisphosphate <=> Dihydroxyacetone phosphate + Glyceraldehyde 3-phosphate  (cytosol)
   Genes: fbaA [WP_014990940_1]

9. Triose-phosphate isomerase (TPI), EC 5.3.1.1
   Dihydroxyacetone phosphate <=> Glyceraldehyde 3-phosphate  (cytosol)
   Genes: tpiA [WP_014992199_1]

10. Glyceraldehyde-3-phosphate dehydrogenase (GAPD), EC 1.2.1.59
   Glyceraldehyde 3-phosphate + NAD+ + Phosphate <=> 3-Phospho-D-glyceroyl phosphate + H+ + NADH  (cytosol)
   Genes: gap [WP_014991331_1]

11. Phosphoglycerate kinase (PGK), EC 2.7.2.3
   3-Phospho-D-glycerate + ATP <=> 3-Phospho-D-glyceroyl phosphate + ADP  (cytosol)
   Genes: ASU1_RS00610 [WP_014990939_1]

12. Fructose-bisphosphatase (FBP), EC 3.1.3.11
   D-Fructose 1,6-bisphosphate + H2O => D-Fructose 6-phosphate + Phosphate  (cytosol)
   Genes: fbp [WP_015674440_1] or glpX [WP_039195036_1]

13. Glucose-6-phosphate isomerase (PGI), EC 5.3.1.9
   D-Glucose 6-phosphate <=> D-Fructose 6-phosphate  (cytosol)
   Genes: pgi [WP_014991943_1]

14. Phosphoglycerate mutase (PGM), EC 5.4.2.12
   D-Glycerate 2-phosphate <=> 3-Phospho-D-glycerate  (cytosol)
   Genes: ASU1_RS04945 [WP_005623059_1] or ilvY [WP_005623398_1] or ASU1_RS01730 [WP_014991138_1]

15. 1,4-alpha-glucan branching enzyme (glycogen -> bglycogen) (GLBRAN2), EC 2.4.1.18
   Glycogen => Branching glycogen  (cytosol)
   Genes: glgB [WP_039194945_1]

16. Glycogen phosphorylase (GLCP2), EC 2.4.1.1
   Branching glycogen + Phosphate => D-Glucose 1-phosphate  (cytosol)
   Genes: glgP [WP_014990954_1] or ASU1_RS02295 [WP_014991228_1]

17. Glucose-1-phosphate adenylyltransferase (GLGC), EC 2.7.7.27
   ATP + D-Glucose 1-phosphate + H+ => ADPglucose + Diphosphate  (cytosol)
   Genes: glgC [WP_014991226_1]

18. Glycogen synthase (ADPGlc) (GLCS1), EC 2.4.1.21
   ADPglucose => ADP + Glycogen + H+  (cytosol)
   Genes: glgA [WP_014991227_1]

19. Glycogen phosphorylase (GLCP)
   Glycogen + Phosphate => D-Glucose 1-phosphate  (cytosol)
   Genes: glgP [WP_014990954_1] or ASU1_RS02295 [WP_014991228_1]

20. Glycogen debranching enzyme (bglycogen -> glycogen) (GLDBRAN2), EC 2.4.1.18
   Branching glycogen => Glycogen  (cytosol)
   Genes: glgX [WP_014991225_1]